(R)-mevalonate degradation in Halpernia humi

Class: Metabolic intermediate metabolism. Proteins placed by automatic annotation (unreviewed entries).

Sub-pathway: (S)-3-hydroxy-3-methylglutaryl-CoA from (R)-mevalonate
Step 1 of 1: hydroxymethylglutaryl-CoA reductase (EC 1.1.1.88). Genes: SAMN05421847_1363 (A0A1H5WWK5)
  (R)-mevalonate + 2 NAD(+) + CoA = (3S)-3-hydroxy-3-methylglutaryl-CoA + 2 NADH + 2 H(+) [RHEA:14833]
